Pathway: beta-Lactam resistance - Streptacidiphilus sp. P02-A3a
KEGG pathway strh01501
Organism: Streptacidiphilus sp. P02-A3a (Prokaryotes > Bacteria > Actinomycetota > Streptacidiphilus)
Genes are placed on KEGG's reference pathway by orthology. The organism may not use every step.
Class: Human Diseases > Drug resistance: antimicrobial

The beta-lactam antibiotics are the most widely used group of antibiotics, which exert their effect by interfering with the structural crosslinking of peptidoglycans in bacterial cell walls. Over the past decades, a rapid increase in the number of beta-lactam-resistant clinical isolates is observed. Bacterial resistance to beta-lactam antibiotics can be achieved by any of the following strategies: producing inactivating enzymes called beta-lactamases, altering the beta-lactam targets of penicillin-binding proteins (PBPs), reducing transport of beta-lactams into the periplasmic space via changes in porins, and using the mechanisms for exclusion of beta-lactams by way of efflux pumps. Resistance may result from intrinsic properties of organisms, through gene mutations, and through plasmid- and transposon-specified genes.

Interactions and regulation (reference wiring, genes placed by orthology)
* Key: -> activation, -| inhibition, => induced expression, =| repressed expression, --- binding, -+- dissociation, ..> indirect effect, -/- lost interaction, ... state change.
* bla -| beta-Lactam antibiotics
* beta-Lactam antibiotics -| mrdA; GXP74_10275 [ftsI]
* beta-Lactam antibiotics -> GXP74_05135 [oppA] group (GXP74_05135 [oppA], GXP74_05140 [oppB], GXP74_05145 [oppC], GXP74_05150 [oppD], GXP74_05155 [oppF]) (indirect effect)
* beta-Lactam antibiotics -> GXP74_11375 [blaR1]
* GXP74_05135 [oppA] group -> GXP74_01145 [nagZ]/GXP74_34555 [nagZ] (indirect effect)

Genes
* GXP74_01145: glycoside hydrolase family 3 protein [K01207; EC 3.2.1.52]
* GXP74_34555: glycoside hydrolase family 3 protein [K01207; EC 3.2.1.52]
* GXP74_05135: ABC transporter substrate-binding protein [K15580]
* GXP74_05140: ABC transporter permease [K15581]
* GXP74_05145: ABC transporter permease [K15582]
* GXP74_05150: ABC transporter ATP-binding protein [K15583]
* GXP74_05155: dipeptide ABC transporter ATP-binding protein [K10823]
* GXP74_11375: M56 family metallopeptidase [K02172]
* bla (GXP74_18710): class A beta-lactamase [K17836; EC 3.5.2.6]
* mrdA (GXP74_07790): penicillin-binding protein 2 [K05515; EC 3.4.16.4]
* GXP74_10275: penicillin-binding protein 2 [K03587; EC 3.4.16.4]
